XMP biosynthesis via salvage pathway in Butyricimonas faecihominis

Class: Purine metabolism. Proteins placed by automatic annotation (unreviewed entries).

Sub-pathway: XMP from xanthine
Step 1 of 1: xanthine phosphoribosyltransferase (EC 2.4.2.22). Genes: xpt (GGR14_000300, A0A7W6HUE9)
  XMP + diphosphate = xanthine + 5-phospho-alpha-D-ribose 1-diphosphate [RHEA:10800]
